Target: Hectd1
Organism: Rattus norvegicus (translated from human by orthology)
Identifier: D3ZLS5

Regulation collected from pathway and interaction resources:
- A0A0G2JSI8 regulates transcription of Hectd1 [HTRIdb; PMID 20610535]
- A6HC66 regulates transcription of Hectd1 [HTRIdb; PMID 19828020]
- Foxp3 regulates transcription of Hectd1 [HTRIdb; PMID 20554955]